# Polysaccharide Lyase family PL39

CAZy family.
Mechanism: b-elimination
3D Structure Status: ( α / α ) 6 toroid + anti-parallel β-sheet
Note: Family created after Ji et al., 2019 [PMID=31624143] who have shown that the alginate lyase activity of the Dp0100 protein in Defluviitalea phaphyphila Alg1; distantly related to several other PL families

Activities (name, then the residues and bonds around the reacting bond, then the reactant):
EC 4.2.2.3: endo-b-D-mannuronate-alginate lyase bDManpA 1,4 bDManpA 1,4 bDManpA 1,4 bDManpA
EC 4.2.2.11: guluronate-specific alginate lyase aLGulpA 1,4 aLGulpA 1,4 aLGulpA 1,4 aLGulpA
EC 4.2.2.-: endo-polyMG-alginate lyase aLGulpA 1,4 bDManpA 1,4 aLGulpA 1,4 bDManpA
EC 4.2.2.-: endo-polyGM-alginate lyase bDManpA 1,4 aLGulpA 1,4 bDManpA 1,4 aLGulpA
Characterized enzymes:
alginate lyase (Dp0100), EC 4.2.2.-, 4.2.2.- - Defluviitalea phaphyphila Alg1; GenBank QDD67358.1; UniProt A0A4Y5UXE1; PDB 6JP4, 6JPH, 6JPN
endo-alginate lyase (AlyRM3), EC 4.2.2.3, 4.2.2.11 - Rhodothermus marinus MAT378; GenBank UVF39829.1